Organism: Thauera aminoaromatica. Proteins placed by automatic annotation (unreviewed entries).

Sub-pathway: N(2)-acetyl-L-ornithine from L-glutamate
Step 1 of 4: amino-acid N-acetyltransferase (EC 2.3.1.1). Genes: argA (Tmz1t_1522, C4ZP84)
  L-glutamate + acetyl-CoA = N-acetyl-L-glutamate + CoA + H(+) [RHEA:24292]
Step 1 of 4: amino-acid N-acetyltransferase (EC 2.3.1.1); glutamate N-acetyltransferase (EC 2.3.1.35). Genes: argJ (Tmz1t_3417, C4KCR3)
  L-glutamate + acetyl-CoA = N-acetyl-L-glutamate + CoA + H(+) [RHEA:24292]
  N(2)-acetyl-L-ornithine + L-glutamate = N-acetyl-L-glutamate + L-ornithine [RHEA:15349]
Step 2 of 4: acetylglutamate kinase (EC 2.7.2.8). Genes: argB (Tmz1t_1164, C4ZK75)
  N-acetyl-L-glutamate + ATP = N-acetyl-L-glutamyl 5-phosphate + ADP [RHEA:14629]
Step 3 of 4: N-acetyl-gamma-glutamyl-phosphate reductase (EC 1.2.1.38). Genes: argC (Tmz1t_1234, C4ZKE5)
  N-acetyl-L-glutamate 5-semialdehyde + phosphate + NADP(+) = N-acetyl-L-glutamyl 5-phosphate + NADPH + H(+) [RHEA:21588]
Step 4 of 4: acetylornithine transaminase (EC 2.6.1.11). Genes: argD (Tmz1t_2676, C4KA52), argD (Tmz1t_0982, C4ZNA1)
  N(2)-acetyl-L-ornithine + 2-oxoglutarate = N-acetyl-L-glutamate 5-semialdehyde + L-glutamate [RHEA:18049]

Sub-pathway: carbamoyl phosphate from bicarbonate
Step 1 of 1: carbamoyl-phosphate synthase (glutamine-hydrolyzing) (EC 6.3.5.5). Genes: carA (Tmz1t_1731, C4ZKG7)
  hydrogencarbonate + L-glutamine + 2 ATP + H2O = carbamoyl phosphate + L-glutamate + 2 ADP + phosphate + 2 H(+) [RHEA:18633]
  L-glutamine + H2O = L-glutamate + NH4(+) [RHEA:15889]
Step 1 of 1: carbamoyl-phosphate synthase (glutamine-hydrolyzing) (EC 6.3.5.5); carbamoyl-phosphate synthase (ammonia) (EC 6.3.4.16). Genes: carB (Tmz1t_1732, C4ZKG8)
  hydrogencarbonate + L-glutamine + 2 ATP + H2O = carbamoyl phosphate + L-glutamate + 2 ADP + phosphate + 2 H(+) [RHEA:18633]
  hydrogencarbonate + NH4(+) + 2 ATP = carbamoyl phosphate + 2 ADP + phosphate + 2 H(+) [RHEA:18029]

Sub-pathway: L-arginine from L-ornithine and carbamoyl phosphate
Step 1 of 3: ornithine carbamoyltransferase (EC 2.1.3.3). Genes: arcB (Tmz1t_2675, C4KA51)
  carbamoyl phosphate + L-ornithine = L-citrulline + phosphate + H(+) [RHEA:19513]
Step 2 of 3: argininosuccinate synthase (EC 6.3.4.5). Genes: argG (Tmz1t_2674, C4KA50)
  L-citrulline + L-aspartate + ATP = 2-(N(omega)-L-arginino)succinate + AMP + diphosphate + H(+) [RHEA:10932]
Step 3 of 3: argininosuccinate lyase (EC 4.3.2.1). Genes: argH (Tmz1t_1433, C4ZNM9)
  2-(N(omega)-L-arginino)succinate = fumarate + L-arginine [RHEA:24020]

Pathway: L-arginine biosynthesis (amino-acid biosynthesis) in Thauera aminoaromatica.
